Integrated stress response (ISR) signaling pathway - Achromobacter denitrificans
KEGG pathway adt04156
Organism: Achromobacter denitrificans (Prokaryotes > Bacteria > Betaproteobacteria > Achromobacter)
Derived from the reference map by orthology, which does not show that the pathway is active here.
Class: Cellular Processes > Cell growth and death

Genes:
  APT56_25395: molecular chaperone HtpG [K04079]
  APT56_07885: tRNA-Met [K14230]
  APT56_08160: tRNA-Met [K14230]
  APT56_08685: tRNA-Met [K14230]
  APT56_09595: tRNA-Met [K14230]
  dnaK (APT56_05595): molecular chaperone DnaK [K04043]
  groEL (APT56_17435): molecular chaperone GroEL [K04077; EC 5.6.1.7]
  groEL (APT56_24265): molecular chaperone GroEL [K04077; EC 5.6.1.7]
  APT56_04425: cation transport-associated protein [K07232; EC 4.3.2.7]
  APT56_04945: gamma-glutamylcyclotransferase [K07232; EC 4.3.2.7]
